Galactose metabolism in Pavo cristatus

Class: Carbohydrate metabolism. Proteins placed by automatic annotation (unreviewed entries).

Member: aldose 1-epimerase (EC 5.1.3.3). Genes: ENSPSTG00000000318.1 (A0A8C9EGQ4)
  alpha-D-glucose = beta-D-glucose [RHEA:10264]
  alpha-D-galactose = beta-D-galactose [RHEA:28675]
Member: UDP-glucose--hexose-1-phosphate uridylyltransferase (EC 2.7.7.12). Genes: ENSPSTG00000002767.1 (A0A8C9ER41)
  alpha-D-galactose 1-phosphate + UDP-alpha-D-glucose = alpha-D-glucose 1-phosphate + UDP-alpha-D-galactose [RHEA:13989]
